One subsystem of EMBL GEMs Mesorhizobium australicum B5P, a genome-scale metabolic model of Mesorhizobium australicum B5P: 80 reactions and 3 genes.
The model file names no subsystems; reactions are grouped by the subsystem or pathway that their identifiers have in BiGG, VMH, KEGG or MetaCyc, so a group may be only a fragment of its pathway.

- 2',3'-Cyclic AMP [extracellular space] <-> 2',3'-Cyclic AMP [periplasm]. 23cAMP transport via diffusion (extracellular to periplasm), no gene assigned.
- 2',3'-Cyclic CMP [extracellular space] <-> 2',3'-Cyclic CMP [periplasm]. 23cCMP transport via diffusion (extracellular to periplasm), no gene assigned.
- 2',3'-Cyclic GMP [extracellular space] <-> 2',3'-Cyclic GMP [periplasm]. 23cGMP transport via diffusion (extracellular to periplasm), no gene assigned.
- 2',3'-Cyclic UMP [extracellular space] <-> 2',3'-Cyclic UMP [periplasm]. 23cUMP transport via diffusion (extracellular to periplasm), no gene assigned.
- 3 Hydroxyphenylacetic acid [extracellular space] <-> 3 Hydroxyphenylacetic acid [periplasm]. 3 hydroxyphenylacetic acid transport via diffusion extracellular to periplasm, encoded by WP_085463475.1.
- Acetate [extracellular space] <-> Acetate [periplasm]. Acetate transport via diffusion (extracellular to periplasm), encoded by WP_085465260.1.
- Agmatine [extracellular space] <-> Agmatine [periplasm]. Agmatine transport via diffusion (extracellular to periplasm), no gene assigned.
- L-Alanine [extracellular space] <-> L-Alanine [periplasm]. L-alanine transport via diffusion (extracellular to periplasm), no gene assigned.
- N-Acetyl-D-glucosamine(anhydrous)N-Acetylmuramic acid [extracellular space] <-> N-Acetyl-D-glucosamine(anhydrous)N-Acetylmuramic acid [periplasm]. GlcNAc-anhMurNAc transport via diffusion (extracellular to periplasm), no gene assigned.
- L-Arginine [extracellular space] <-> L-Arginine [periplasm]. L-arginine transport via diffusion (extracellular to periplasm), no gene assigned.
- L-Aspartate [extracellular space] <-> L-Aspartate [periplasm]. L-aspartate transport via diffusion (extracellular to periplasm), no gene assigned.
- Butanesulfonate [extracellular space] <-> Butanesulfonate [periplasm]. Butanesulfonate transport via diffusion (extracellular to periplasm), encoded by WP_085465260.1.
- Butyrate (n-C4:0) [extracellular space] <-> Butyrate (n-C4:0) [periplasm]. Butyrate transport via diffusion (extracellular to periplasm), encoded by WP_085465260.1.
- Calcium [extracellular space] <-> Calcium [periplasm]. Calcium (Ca+2) transport via diffusion (extracellular to periplasm) (EC 3.6.3.8), encoded by WP_085465260.1.
- Cadmium [extracellular space] <-> Cadmium [periplasm]. Cadmium (Cd+2) transport via diffusion (extracellular to periplasm), encoded by WP_085465260.1.
- Cys-Gly [extracellular space] <-> Cys-Gly [periplasm]. L-Cysteinylglycine transport via diffusion (extracellular to periplasm), no gene assigned.
- Chloride [extracellular space] <-> Chloride [periplasm]. Chloride (Cl-1) transport via diffusion (extracellular to periplasm), encoded by WP_085465260.1.
- CO2 [extracellular space] <-> CO2 [periplasm]. CO2 transport via diffusion (extracellular to periplasm), encoded by WP_085465260.1.
- Co2+ [extracellular space] <-> Co2+ [periplasm]. Cobalt (Co+2) transport via diffusion (extracellular to periplasm), encoded by WP_085465260.1.
- Cu2+ [extracellular space] <-> Cu2+ [periplasm]. Copper (Cu+2) transport via diffusion (extracellular to periplasm), encoded by WP_085465260.1.
- Cu+ [extracellular space] <-> Cu+ [periplasm]. Copper (Cu+1) transport via diffusion (extracellular to periplasm), encoded by WP_085465260.1.
- D Arabinose [extracellular space] <-> D Arabinose [periplasm]. D-arabinose transport via diffusion (extracellular to periplasm), encoded by WP_085463475.1.
- Decanoate (n-C10:0) [extracellular space] <-> Decanoate (n-C10:0) [periplasm]. Decanoate transport via diffusion (extracellular to periplasm), no gene assigned.
- Ethanesulfonate [extracellular space] <-> Ethanesulfonate [periplasm]. Ethanesulfonate transport via diffusion (extracellular to periplasm), encoded by WP_085465260.1.
- Ethanol [extracellular space] <-> Ethanol [periplasm]. Ethanol transport via diffusion (extracellular to periplasm), encoded by WP_085465260.1.
- Fe2+ [extracellular space] <-> Fe2+ [periplasm]. Iron (II) transport via diffusion (extracellular to periplasm), encoded by WP_085465260.1.
- Fe3+ [extracellular space] <-> Fe3+ [periplasm]. Iron (III) transport via diffusion (extracellular to periplasm), encoded by WP_085465260.1.
- Formate [extracellular space] <-> Formate [periplasm]. Formate transport via diffusion (extracellular to periplasm), encoded by WP_085465260.1.
- Sn-Glycero-3-phosphocholine [extracellular space] <-> Sn-Glycero-3-phosphocholine [periplasm]. Glycero-3-phosphocholine transport via diffusion (extracellular to periplasm), no gene assigned.
- Sn-Glycero-3-phospho-1-inositol [extracellular space] <-> Sn-Glycero-3-phospho-1-inositol [periplasm]. Glycero-3-phospho-1-inositol transport via diffusion (extracellular to periplasm), no gene assigned.
- Glycerophosphoserine [extracellular space] <-> Glycerophosphoserine [periplasm]. Glycerophosphserine transport via diffusion (extracellular to periplasm), no gene assigned.
- Beta D-Galactose [extracellular space] <-> Beta D-Galactose [periplasm]. Beta D-galactose transport via diffusion (extracellular to periplasm), no gene assigned.
- D-Galacturonate [extracellular space] <-> D-Galacturonate [periplasm]. D-galacturonate transport via diffusion (extracellular to periplasm), encoded by WP_085465260.1.
- D-Glucose [extracellular space] <-> D-Glucose [periplasm]. Glucose transport via diffusion (extracellular to periplasm), no gene assigned.
- D-Glucuronate [extracellular space] <-> D-Glucuronate [periplasm]. D-glucuronat transport via diffusion (extracellular to periplasm), encoded by WP_085465260.1.
- Glycine betaine [extracellular space] <-> Glycine betaine [periplasm]. Glycine betaine transport via diffusion (extracellular to periplasm), no gene assigned.
- Glycerol 2-phosphate [extracellular space] <-> Glycerol 2-phosphate [periplasm]. Glycerol-2-phosphate transport via diffusion (extracellular to periplasm), no gene assigned.
- Glycerol [extracellular space] <-> Glycerol [periplasm]. Glycerol transport via diffusion (extracellular to periplasm), encoded by WP_085465260.1.
- Glycine [extracellular space] <-> Glycine [periplasm]. Glycine transport via diffusion (extracellular to periplasm), no gene assigned.
- Guanosine [extracellular space] <-> Guanosine [periplasm]. Guanosine transport via diffusion (extracellular to periplasm), no gene assigned.
- Reduced glutathione [extracellular space] <-> Reduced glutathione [periplasm]. Glutathione transport via diffusion (extracellular to periplasm), no gene assigned.
- H2O [extracellular space] <-> H2O [periplasm]. H2O transport via diffusion (extracellular to periplasm), encoded by WP_085465260.1 or WP_085465678.1 (can also be spontaneous).
- H2 [extracellular space] <-> H2 [periplasm]. Hydrogen transport via diffusion (extracellular to periplasm), encoded by WP_085465260.1.
- Hg2+ [extracellular space] <-> Hg2+ [periplasm]. Mercury (Hg+2) transport via diffusion (extracellular to periplasm), no gene assigned.
- L-Histidine [extracellular space] <-> L-Histidine [periplasm]. L-histidine transport via diffusion (extracellular to periplasm), no gene assigned.
- H+ [extracellular space] <-> H+ [periplasm]. Proton transport via diffusion (extracellular to periplasm), encoded by WP_085465260.1.
- Hypoxanthine [extracellular space] <-> Hypoxanthine [periplasm]. Hypoxanthine transport via diffusion (extracellular to periplasm), encoded by WP_085465260.1.
- L-Isoleucine [extracellular space] <-> L-Isoleucine [periplasm]. L-isoleucine transport via diffusion (extracellular to periplasm), encoded by WP_085465260.1.
- Isethionic acid [extracellular space] <-> Isethionic acid [periplasm]. Isethionate transport via diffusion (extracellular to periplasm), encoded by WP_085465260.1.
- Potassium [extracellular space] <-> Potassium [periplasm]. Potassium transport via diffusion (extracellular to periplasm), encoded by WP_085465260.1.
- L-Leucine [extracellular space] <-> L-Leucine [periplasm]. L-leucine transport via diffusion (extracellular to periplasm), encoded by WP_085465260.1.
- L-Lysine [extracellular space] <-> L-Lysine [periplasm]. L-lysine transport via diffusion (extracellular to periplasm), encoded by WP_085465260.1.
- Methanol [extracellular space] <-> Methanol [periplasm]. Methanol transport via diffusion (extracellular to periplasm), encoded by WP_085465260.1.
- L-Methionine [extracellular space] <-> L-Methionine [periplasm]. L-methionine transport via diffusion (extracellular to periplasm), no gene assigned.
- Magnesium [extracellular space] <-> Magnesium [periplasm]. Magnesium (Mg+2) transport via diffusion (extracellular to periplasm), encoded by WP_085465260.1.
- Mn2+ [extracellular space] <-> Mn2+ [periplasm]. Manganese (Mn+2) transport via diffusion (extracellular to periplasm), encoded by WP_085465260.1.
- Molybdate [extracellular space] <-> Molybdate [periplasm]. Molybdate transport via diffusion (extracellular to periplasm), encoded by WP_085465260.1.
- Methanesulfonate [extracellular space] <-> Methanesulfonate [periplasm]. Methanesulfonate transport via diffusion (extracellular to periplasm), encoded by WP_085465260.1.
- Sodium [extracellular space] <-> Sodium [periplasm]. Sodium transport via diffusion (extracellular to periplasm), encoded by WP_085465260.1.
- Ammonium [extracellular space] <-> Ammonium [periplasm]. Ammonia transport via diffusion (extracellular to periplasm), encoded by WP_085465260.1 (can also be spontaneous).
- Nickel [extracellular space] <-> Nickel [periplasm]. Nickel transport via diffusion (extracellular to periplasm), encoded by WP_085465260.1.
- Nitrite [extracellular space] <-> Nitrite [periplasm]. Nitrite transport via diffusion (extracellular to periplasm), encoded by WP_085465260.1.
- Nitrate [extracellular space] <-> Nitrate [periplasm]. Nitrate transport via diffusion (extracellular to periplasm), encoded by WP_085465260.1.
- Octanoate (n-C8:0) [extracellular space] <-> Octanoate (n-C8:0) [periplasm]. Octanoate transport via diffusion (extracellular to periplasm), no gene assigned.
- Phosphate [extracellular space] <-> Phosphate [periplasm]. Phosphate transport via diffusion (extracellular to periplasm), encoded by WP_085465260.1.
- Propionate (n-C3:0) [extracellular space] <-> Propionate (n-C3:0) [periplasm]. Propionate transport via diffusion, encoded by WP_085465260.1.
- Phenylpropanoate [extracellular space] <-> Phenylpropanoate [periplasm]. 3-phenylpropionate transport via diffusion (extracellular to periplasm), no gene assigned.
- L-Prolinylglycine [extracellular space] <-> L-Prolinylglycine [periplasm]. L-Prolinylglycine transport via diffusion (extracellular to periplasm), no gene assigned.
- Pyruvate [extracellular space] <-> Pyruvate [periplasm]. Pyruvate transport via diffusion (extracellular to periplasm), encoded by WP_085465260.1.
- D-Ribose [extracellular space] <-> D-Ribose [periplasm]. Ribose transport via diffusion (extracellular to periplasm), no gene assigned.
- Shikimate [extracellular space] <-> Shikimate [periplasm]. Shikimate transport via diffusion (extracellular to periplasm), no gene assigned.
- Sulfite [extracellular space] <-> Sulfite [periplasm]. Sulfite transport via diffusion (extracellular to periplasm), encoded by WP_085465260.1.
- Sulfate [extracellular space] <-> Sulfate [periplasm]. Sulfate transport via diffusion (extracellular to periplasm), encoded by WP_085465260.1.
- Spermidine [extracellular space] <-> Spermidine [periplasm]. Spermidine transport via diffusion (extracellular to periplasm), no gene assigned.
- Taurine [extracellular space] <-> Taurine [periplasm]. Taurine transport via diffusion (extracellular to periplasm), encoded by WP_085465260.1.
- Thiosulfate [extracellular space] <-> Thiosulfate [periplasm]. Thiosulfate transport via diffusion (extracellular to periplasm), encoded by WP_085465260.1.
- L-Valine [extracellular space] <-> L-Valine [periplasm]. L-valine transport via diffusion (extracellular to periplasm), encoded by WP_085465260.1.
- Xanthine [extracellular space] <-> Xanthine [periplasm]. Xanthine transport via diffusion (extracellular to periplasm), no gene assigned.
- D-Xylose [extracellular space] <-> D-Xylose [periplasm]. D-xylose transport via diffusion (extracellular to periplasm), no gene assigned.
- Zinc [extracellular space] <-> Zinc [periplasm]. Zinc (Zn+2) transport via diffusion (extracellular to periplasm), encoded by WP_085465260.1.

Genes: WP_085463475.1, WP_085465260.1, WP_085465678.1

Subsystem: Transport, Outer Membrane Porin